Phytohormone action > signalling peptides > NCRP (non-cysteine-rich-peptide) category > CIF-peptide activity > CIF/TWS1-peptide receptor (GSO)
Oropetium thomaeum, MapMan bin assignment (PLAZA 5.0)

Identifier: 11.10.1.4.3
Parent bin: Phytohormone action > signalling peptides > NCRP (non-cysteine-rich-peptide) category > CIF-peptide activity

Genes assigned to this bin (2):
- Ot_Chr5_g03086
- Ot_Chr7_g13394
